Organism: Drosophila melanogaster

Inferred computationally, by protein orthology, from the curated human pathway; names of forms and residue numbers follow that pathway's proteins.

Steps:

Step 1: SRC-phosphorylated RAC1,(CDC42) GEFs activate RAC1,(CDC42)
Inputs: GTP [cytosol] + RAC1:GDP,(CDC42:GDP) [plasma membrane]
Outputs: GDP [cytosol] + RAC1:GTP,(CDC42:GTP) [plasma membrane]
Catalysed by: SRC-phosphorylated RAC1/CDC42 GEFs [cytosol], guanyl-nucleotide exchange factor activity
Where:
  RAC1:GDP,(CDC42:GDP) = any of RAC1:GDP, CDC42:GDP
  RAC1:GDP = complex of GGC-PalmC-RAC1 (Rac1), GDP
  GGC-PalmC-RAC1 (Rac1): with S-palmitoyl-L-cysteine at 178, S-geranylgeranyl-L-cysteine at 189
  CDC42:GDP = complex of GDP, CDC42
  RAC1:GTP,(CDC42:GTP) = any of RAC1:GTP, CDC42:GTP
  RAC1:GTP = complex of GTP, RAC1
  CDC42:GTP = complex of GTP, CDC42
  SRC-phosphorylated RAC1/CDC42 GEFs = any of SRC-phosphorylated RAC1 GEFs, SRC-phosphorylated CDC42 GEFs
  SRC-phosphorylated RAC1 GEFs = any of p-Y722-DOCK1:p-Y724-ELMO1, phospho-Vav(1-878) {O4'-phospho-L-tyrosine at 172}, phospho-sif {O4'-phospho-L-tyrosine}
  p-Y722-DOCK1:p-Y724-ELMO1 = complex of phospho-mbc, phospho-Ced-12
  phospho-mbc: with O4'-phospho-L-tyrosine at 722
  phospho-Ced-12: with O4'-phospho-L-tyrosine at 724
  SRC-phosphorylated CDC42 GEFs = any of phospho-Cdep
  phospho-Cdep: with O4'-phospho-L-tyrosine
PMID: 35085554, 26205662, 28278510, 22323579, 30683798, 12810717, 18234668, 17686471, 25428919, 25957600, 15485841, 22163037, 25666508, 16339142, 16943322, 18653540, 19321744, 18463161

Participating genes (7): Cdc42, Cdep, Ced-12, Rac1, Vav, mbc, sif

These steps make up the pathway: SRC activates STAT3 in a quantitative manner, through Cadherin-11 (CDH11), RAC1 and gp130 (IL6ST)
Reactome R-DME-9958810

Part of: Activation of STAT3 by cadherin engagement

PMID: 15917293, 35411090, 2426583, 9566875, 29458077, 20150616, 9566874, 36010614